Target: A0A8I5YBJ6
Organism: Rattus norvegicus (translated from human by orthology)
Evidence: text mining, prediction, high-throughput screens or automatic expansion of pathway diagrams; not curated as such by hand
Identifier: A0A8I5YBJ6

Text-mined or predicted regulation:
Transcription factors without a cited paper, each regulates transcription of A0A8I5YBJ6: A0A8I5ZMQ8, Ets1, Foxa1, Gata3, Hnf4a, Tfap2c, Zfp263 [PAZAR, DoRothEA confidence D]; Etv4, Zhx2 [ReMap, DoRothEA confidence D]